Secondary metabolism

Organism: Triticum spelta subsp. spelta
Source: Plant Reactome R-TSP-2744344; GO: secondary metabolite biosynthetic process (GO:0044550)

Inferred computationally, by protein orthology, from the curated rice pathway; names of forms and residue numbers follow that pathway's proteins.

Part of: Metabolism and regulation
Contains the pathways:
- 13-LOX and 13-HPL pathway
- Anthocyanin biosynthesis (delphinidin 3-O-glucoside)
- Anthocyanin biosynthesis (pelargonidin 3-O-glucoside, cyanidin 3-O-glucoside)
- Carotenoid biosynthesis
- Coumarin biosynthesis (via 2-coumarate)
- Divinyl ether biosynthesis II (13-LOX)
- Ent-kaurene biosynthesis
- Flavonoid biosynthesis
- Galactosylcyclitol biosynthesis
- Gentiodelphin biosynthesis
- Geranylgeranyldiphosphate biosynthesis II (plastidic)
- Hydroxycinnamic acid serotonin amides biosynthesis
- Kievitone biosynthesis
- Lactucaxanthin biosynthesis
- Leucodelphinidin biosynthesis
- Leucopelargonidin and leucocyanidin biosynthesis
- Linear furanocoumarin biosynthesis
- Lycopene catabolism
- Maackiain biosynthesis
- Medicarpin biosynthesis
- Mevalonate pathway
- Momilactone biosynthesis
- Monoterpene biosynthesis
- Myo-inositol biosynthesis
- Oleoresin monoterpene volatiles biosynthesis
- Phaseic acid biosynthesis
- Phenylpropanoid biosynthesis, initial reactions
- Phenylpropanoid biosynthesis
- Phytic acid biosynthesis
- Phytyl-PP biosynthesis
- Pinobanksin biosynthesis
- Polyisoprenoid biosynthesis
- Resveratrol biosynthesis
- Salicylate biosynthesis
- Secologanin and strictosidine biosynthesis
- Sterol biosynthesis
- Suberin biosynthesis
- Tricin biosynthesis
- UDP-N-acetylgalactosamine biosynthesis
- Wighteone and luteone biosynthesis

Genes (sub-pathways included) (606): TraesTSP1A01G040400, TraesTSP1A01G040500, TraesTSP1A01G041400, TraesTSP1A01G045500, TraesTSP1A01G047200, TraesTSP1A01G047300, TraesTSP1A01G061100, TraesTSP1A01G110300, TraesTSP1A01G137300, TraesTSP1A01G199700, TraesTSP1A01G217000, TraesTSP1A01G226900, TraesTSP1A01G227900, TraesTSP1A01G230400, TraesTSP1A01G284000, TraesTSP1A01G293400, TraesTSP1A01G337200, TraesTSP1A01G358000, TraesTSP1A01G454600, TraesTSP1A01G459700, TraesTSP1A01G479600, TraesTSP1A01G479700, TraesTSP1A01G483500, TraesTSP1A01G483600, TraesTSP1B01G022800, TraesTSP1B01G040500, TraesTSP1B01G040600, TraesTSP1B01G040700, TraesTSP1B01G040800, TraesTSP1B01G041200, TraesTSP1B01G041700, TraesTSP1B01G048600, TraesTSP1B01G051400, TraesTSP1B01G051500, TraesTSP1B01G051600, TraesTSP1B01G051700, TraesTSP1B01G051800, TraesTSP1B01G071600, TraesTSP1B01G071700, TraesTSP1B01G132600, TraesTSP1B01G149800, TraesTSP1B01G213100, TraesTSP1B01G220600, TraesTSP1B01G230500, TraesTSP1B01G231300, TraesTSP1B01G233500, TraesTSP1B01G286300, TraesTSP1B01G296300, TraesTSP1B01G342700, TraesTSP1B01G366900, TraesTSP1B01G404700, TraesTSP1B01G484000, TraesTSP1B01G512700, TraesTSP1D01G024000, TraesTSP1D01G040500, TraesTSP1D01G040700, TraesTSP1D01G041600, TraesTSP1D01G041800, TraesTSP1D01G046200, TraesTSP1D01G047700, TraesTSP1D01G047800, TraesTSP1D01G047900, TraesTSP1D01G048000, TraesTSP1D01G059800, TraesTSP1D01G060100, TraesTSP1D01G063400, TraesTSP1D01G119500, TraesTSP1D01G136500, TraesTSP1D01G198600, TraesTSP1D01G220900, TraesTSP1D01G231700, TraesTSP1D01G233800, TraesTSP1D01G284600, TraesTSP1D01G285600, TraesTSP1D01G294900, TraesTSP1D01G340500, TraesTSP1D01G363600, TraesTSP1D01G393600, TraesTSP1D01G400700, TraesTSP1D01G463500, TraesTSP1D01G469300, TraesTSP1D01G493300, TraesTSP2A01G016000, TraesTSP2A01G028600, TraesTSP2A01G028700, TraesTSP2A01G028900, TraesTSP2A01G030700, TraesTSP2A01G031000, TraesTSP2A01G031200, TraesTSP2A01G039100, TraesTSP2A01G040200, TraesTSP2A01G047500, TraesTSP2A01G084600, TraesTSP2A01G185100, TraesTSP2A01G185300, TraesTSP2A01G214100, TraesTSP2A01G214400, TraesTSP2A01G231400, TraesTSP2A01G231700, TraesTSP2A01G233100, TraesTSP2A01G253100, TraesTSP2A01G255300, TraesTSP2A01G303800, TraesTSP2A01G341000, TraesTSP2A01G342800, TraesTSP2A01G381800, TraesTSP2A01G409500, TraesTSP2A01G409600, TraesTSP2A01G409700, TraesTSP2A01G409800, TraesTSP2A01G525900, TraesTSP2A01G529700, TraesTSP2A01G555000, TraesTSP2A01G555100, TraesTSP2A01G564400, TraesTSP2A01G564500, TraesTSP2A01G564700, TraesTSP2A01G567400, TraesTSP2A01G608700, TraesTSP2B01G040800, TraesTSP2B01G040900, TraesTSP2B01G051500, TraesTSP2B01G052500, TraesTSP2B01G052700, TraesTSP2B01G053100, TraesTSP2B01G053200, TraesTSP2B01G061200, TraesTSP2B01G070000, TraesTSP2B01G073300, TraesTSP2B01G074000, TraesTSP2B01G102500, TraesTSP2B01G104000, TraesTSP2B01G104200, TraesTSP2B01G216400, TraesTSP2B01G216500, TraesTSP2B01G247500, TraesTSP2B01G247800, TraesTSP2B01G277500, TraesTSP2B01G281000, TraesTSP2B01G311200, TraesTSP2B01G328400, TraesTSP2B01G365300, TraesTSP2B01G366900, TraesTSP2B01G408700, TraesTSP2B01G433700, TraesTSP2B01G433800, TraesTSP2B01G433900, TraesTSP2B01G434000, TraesTSP2B01G434100, TraesTSP2B01G556500, TraesTSP2B01G559300, TraesTSP2B01G586400, TraesTSP2B01G586500, TraesTSP2B01G598100, TraesTSP2B01G598200, TraesTSP2B01G598400, TraesTSP2B01G601700, TraesTSP2B01G646800, TraesTSP2B01G658600, TraesTSP2B01G665400, TraesTSP2B01G665500, TraesTSP2B01G665600, TraesTSP2B01G665700, TraesTSP2D01G032100, TraesTSP2D01G032200, TraesTSP2D01G032300, TraesTSP2D01G034200, TraesTSP2D01G034300, TraesTSP2D01G034400, TraesTSP2D01G034500, TraesTSP2D01G034800, TraesTSP2D01G034900, TraesTSP2D01G035200, TraesTSP2D01G035300, TraesTSP2D01G035500, TraesTSP2D01G035600, TraesTSP2D01G035700, TraesTSP2D01G035800, TraesTSP2D01G035900, TraesTSP2D01G036000, TraesTSP2D01G036500, TraesTSP2D01G040700, TraesTSP2D01G041600, TraesTSP2D01G041700, TraesTSP2D01G042000, TraesTSP2D01G049900, TraesTSP2D01G061600, TraesTSP2D01G061800, TraesTSP2D01G061900, TraesTSP2D01G088100, TraesTSP2D01G088300, TraesTSP2D01G088400, TraesTSP2D01G088500, TraesTSP2D01G201300, TraesTSP2D01G201500, TraesTSP2D01G230400, TraesTSP2D01G230700, TraesTSP2D01G245300, TraesTSP2D01G246700, TraesTSP2D01G259500, TraesTSP2D01G264000, TraesTSP2D01G308300, TraesTSP2D01G341600, TraesTSP2D01G343600, TraesTSP2D01G345200, TraesTSP2D01G386400, TraesTSP2D01G410300, TraesTSP2D01G410400, TraesTSP2D01G410500, TraesTSP2D01G410600, TraesTSP2D01G410700, TraesTSP2D01G519500, TraesTSP2D01G519600, TraesTSP2D01G537000, TraesTSP2D01G540200, TraesTSP2D01G567000, TraesTSP2D01G567100, TraesTSP2D01G577500, TraesTSP2D01G577600, TraesTSP2D01G577700, TraesTSP2D01G577800, TraesTSP2D01G580500, TraesTSP2D01G627400, TraesTSP2D01G636200, TraesTSP3A01G001200, TraesTSP3A01G006300, TraesTSP3A01G026800, TraesTSP3A01G030000, TraesTSP3A01G038400, TraesTSP3A01G054400, TraesTSP3A01G085900, TraesTSP3A01G089800, TraesTSP3A01G154300, TraesTSP3A01G254000, TraesTSP3A01G269000, TraesTSP3A01G279700, TraesTSP3A01G304600, TraesTSP3A01G330300, TraesTSP3A01G330400, TraesTSP3A01G330500, TraesTSP3A01G332000, TraesTSP3A01G364900, TraesTSP3A01G379500, TraesTSP3A01G417900, TraesTSP3A01G435900, TraesTSP3A01G520100, TraesTSP3A01G534900, TraesTSP3A01G535700, TraesTSP3A01G560100, TraesTSP3A01G581100, TraesTSP3B01G002000, TraesTSP3B01G008400, TraesTSP3B01G025500, TraesTSP3B01G028300, TraesTSP3B01G037600, TraesTSP3B01G075700, TraesTSP3B01G113300, TraesTSP3B01G117400, TraesTSP3B01G178100, TraesTSP3B01G286400, TraesTSP3B01G303100, TraesTSP3B01G305000, TraesTSP3B01G313600, TraesTSP3B01G341500, TraesTSP3B01G368300, TraesTSP3B01G370300, TraesTSP3B01G407000, TraesTSP3B01G421900, TraesTSP3B01G444200, TraesTSP3B01G460900, TraesTSP3B01G476800, TraesTSP3B01G582800, TraesTSP3B01G606600, TraesTSP3B01G619800, TraesTSP3B01G638500, TraesTSP3B01G661700, TraesTSP3D01G000200, TraesTSP3D01G005800, TraesTSP3D01G022800, TraesTSP3D01G022900, TraesTSP3D01G025700, TraesTSP3D01G059100, TraesTSP3D01G093300, TraesTSP3D01G097800, TraesTSP3D01G155600, TraesTSP3D01G254500, TraesTSP3D01G271300, TraesTSP3D01G273000, TraesTSP3D01G280100, TraesTSP3D01G304400, TraesTSP3D01G331000, TraesTSP3D01G332700, TraesTSP3D01G365200, TraesTSP3D01G379100, TraesTSP3D01G417300, TraesTSP3D01G417400, TraesTSP3D01G417500, TraesTSP3D01G528200, TraesTSP3D01G548800, TraesTSP3D01G548900, TraesTSP3D01G573500, TraesTSP3D01G590100, TraesTSP4A01G009400, TraesTSP4A01G039400, TraesTSP4A01G070700, TraesTSP4A01G092600, TraesTSP4A01G156300, TraesTSP4A01G156400, TraesTSP4A01G170900, TraesTSP4A01G194400, TraesTSP4A01G268300, TraesTSP4A01G284400, TraesTSP4A01G390100, TraesTSP4A01G400900, TraesTSP4A01G431900, TraesTSP4A01G432000, TraesTSP4A01G458700, TraesTSP4A01G496700, TraesTSP4B01G043200, TraesTSP4B01G059800, TraesTSP4B01G138500, TraesTSP4B01G165800, TraesTSP4B01G230500, TraesTSP4B01G251800, TraesTSP4B01G251900, TraesTSP4B01G284700, TraesTSP4B01G315200, TraesTSP4B01G326200, TraesTSP4B01G338800, TraesTSP4B01G354400, TraesTSP4B01G362900, TraesTSP4B01G373400, TraesTSP4B01G378200, TraesTSP4B01G385800, TraesTSP4B01G391100, TraesTSP4B01G413900, TraesTSP4B01G414000, TraesTSP4B01G418300, TraesTSP4B01G423000, TraesTSP4B01G430300, TraesTSP4D01G040600, TraesTSP4D01G059900, TraesTSP4D01G132700, TraesTSP4D01G160100, TraesTSP4D01G230300, TraesTSP4D01G251400, TraesTSP4D01G282900, TraesTSP4D01G312700, TraesTSP4D01G323100, TraesTSP4D01G333600, TraesTSP4D01G349800, TraesTSP4D01G358000, TraesTSP4D01G369800, TraesTSP4D01G370100, TraesTSP4D01G376600, TraesTSP4D01G382600, TraesTSP4D01G396100, TraesTSP4D01G401000, TraesTSP4D01G401400, TraesTSP4D01G410100, TraesTSP4D01G410200, TraesTSP4D01G412300, TraesTSP4D01G413100, TraesTSP5A01G000700, TraesTSP5A01G000800, TraesTSP5A01G002900, TraesTSP5A01G003000, TraesTSP5A01G003100, TraesTSP5A01G003900, TraesTSP5A01G004000, TraesTSP5A01G004400, TraesTSP5A01G004800, TraesTSP5A01G006200, TraesTSP5A01G011100, TraesTSP5A01G042800, TraesTSP5A01G139700, TraesTSP5A01G139900, TraesTSP5A01G149300, TraesTSP5A01G180000, TraesTSP5A01G202400, TraesTSP5A01G208200, TraesTSP5A01G235900, TraesTSP5A01G246300, TraesTSP5A01G249400, TraesTSP5A01G278200, TraesTSP5A01G283000, TraesTSP5A01G313800, TraesTSP5A01G321100, TraesTSP5A01G410700, TraesTSP5A01G465900, TraesTSP5A01G478800, TraesTSP5A01G501800, TraesTSP5A01G532200, TraesTSP5A01G538300, TraesTSP5A01G551400, TraesTSP5A01G563700, TraesTSP5A01G580600, TraesTSP5A01G584200, TraesTSP5B01G002400, TraesTSP5B01G006100, TraesTSP5B01G007200, TraesTSP5B01G032700, TraesTSP5B01G032800, TraesTSP5B01G036900, TraesTSP5B01G040700, TraesTSP5B01G040800, TraesTSP5B01G044700, TraesTSP5B01G143100, TraesTSP5B01G146000, TraesTSP5B01G149500, TraesTSP5B01G181400, TraesTSP5B01G206000, TraesTSP5B01G213800, TraesTSP5B01G243300, TraesTSP5B01G253400, TraesTSP5B01G256700, TraesTSP5B01G287400, TraesTSP5B01G294300, TraesTSP5B01G324500, TraesTSP5B01G324700, TraesTSP5B01G332300, TraesTSP5B01G358900, TraesTSP5B01G431300, TraesTSP5B01G491000, TraesTSP5B01G507200, TraesTSP5B01G511300, TraesTSP5B01G511400, TraesTSP5B01G533400, TraesTSP5B01G578000, TraesTSP5D01G002600, TraesTSP5D01G003500, TraesTSP5D01G003600, TraesTSP5D01G007000, TraesTSP5D01G007200, TraesTSP5D01G007300, TraesTSP5D01G011600, TraesTSP5D01G011700, TraesTSP5D01G011900, TraesTSP5D01G014200, TraesTSP5D01G037700, TraesTSP5D01G047300, TraesTSP5D01G052400, TraesTSP5D01G152100, TraesTSP5D01G153200, TraesTSP5D01G167500, TraesTSP5D01G188900, TraesTSP5D01G213200, TraesTSP5D01G219900, TraesTSP5D01G251300, TraesTSP5D01G261800, TraesTSP5D01G264400, TraesTSP5D01G294100, TraesTSP5D01G298900, TraesTSP5D01G329200, TraesTSP5D01G329400, TraesTSP5D01G329500, TraesTSP5D01G337100, TraesTSP5D01G434100, TraesTSP5D01G490100, TraesTSP5D01G503000, TraesTSP5D01G529600, TraesTSP5D01G529700, TraesTSP5D01G529800, TraesTSP5D01G556900, TraesTSP5D01G571900, TraesTSP5D01G572000, TraesTSP6A01G002500, TraesTSP6A01G006500, TraesTSP6A01G013100, TraesTSP6A01G013200, TraesTSP6A01G013300, TraesTSP6A01G013400, TraesTSP6A01G043200, TraesTSP6A01G140000, TraesTSP6A01G146100, TraesTSP6A01G148500, TraesTSP6A01G177700, TraesTSP6A01G196100, TraesTSP6A01G202200, TraesTSP6A01G202300, TraesTSP6A01G202400, TraesTSP6A01G212300, TraesTSP6A01G247800, TraesTSP6A01G252500, TraesTSP6A01G259200, TraesTSP6A01G262700, TraesTSP6A01G289500, TraesTSP6A01G383100, TraesTSP6A01G404400, TraesTSP6B01G004700, TraesTSP6B01G009000, TraesTSP6B01G015300, TraesTSP6B01G016500, TraesTSP6B01G209800, TraesTSP6B01G216500, TraesTSP6B01G254500, TraesTSP6B01G266300, TraesTSP6B01G268800, TraesTSP6B01G278600, TraesTSP6B01G278700, TraesTSP6B01G278800, TraesTSP6B01G316100, TraesTSP6B01G320500, TraesTSP6B01G328700, TraesTSP6B01G333000, TraesTSP6B01G361600, TraesTSP6B01G473900, TraesTSP6D01G004000, TraesTSP6D01G008000, TraesTSP6D01G011500, TraesTSP6D01G014900, TraesTSP6D01G162400, TraesTSP6D01G169400, TraesTSP6D01G171300, TraesTSP6D01G199300, TraesTSP6D01G212200, TraesTSP6D01G216000, TraesTSP6D01G226100, TraesTSP6D01G226300, TraesTSP6D01G226400, TraesTSP6D01G262400, TraesTSP6D01G266600, TraesTSP6D01G273400, TraesTSP6D01G277800, TraesTSP6D01G305100, TraesTSP6D01G409100, TraesTSP6D01G429200, TraesTSP7A01G137800, TraesTSP7A01G146900, TraesTSP7A01G147400, TraesTSP7A01G147500, TraesTSP7A01G148300, TraesTSP7A01G166900, TraesTSP7A01G167000, TraesTSP7A01G169200, TraesTSP7A01G221200, TraesTSP7A01G266800, TraesTSP7A01G269400, TraesTSP7A01G291300, TraesTSP7A01G334600, TraesTSP7A01G361000, TraesTSP7A01G402100, TraesTSP7A01G416400, TraesTSP7A01G416500, TraesTSP7A01G443800, TraesTSP7A01G460600, TraesTSP7A01G564600, TraesTSP7A01G564700, TraesTSP7A01G598700, TraesTSP7A01G604100, TraesTSP7B01G033200, TraesTSP7B01G040500, TraesTSP7B01G040600, TraesTSP7B01G041200, TraesTSP7B01G064200, TraesTSP7B01G106900, TraesTSP7B01G161700, TraesTSP7B01G164300, TraesTSP7B01G186900, TraesTSP7B01G224300, TraesTSP7B01G262800, TraesTSP7B01G310500, TraesTSP7B01G334200, TraesTSP7B01G351200, TraesTSP7B01G471100, TraesTSP7B01G471200, TraesTSP7B01G514600, TraesTSP7B01G514700, TraesTSP7B01G515100, TraesTSP7B01G532900, TraesTSP7D01G062200, TraesTSP7D01G078700, TraesTSP7D01G079400, TraesTSP7D01G087000, TraesTSP7D01G087100, TraesTSP7D01G087300, TraesTSP7D01G087500, TraesTSP7D01G087600, TraesTSP7D01G141600, TraesTSP7D01G157200, TraesTSP7D01G157300, TraesTSP7D01G158000, TraesTSP7D01G158100, TraesTSP7D01G158200, TraesTSP7D01G158900, TraesTSP7D01G179600, TraesTSP7D01G219900, TraesTSP7D01G272900, TraesTSP7D01G276100, TraesTSP7D01G297800, TraesTSP7D01G338700, TraesTSP7D01G375600, TraesTSP7D01G384400, TraesTSP7D01G384500, TraesTSP7D01G419200, TraesTSP7D01G419300, TraesTSP7D01G442500, TraesTSP7D01G458800, TraesTSP7D01G561900, TraesTSP7D01G562000, TraesTSP7D01G594700, TraesTSP7D01G594900, TraesTSP7D01G595000, TraesTSP7D01G595200, TraesTSP7D01G595300, TraesTSP7D01G602000